Organism: Thermosphaera aggregans DSM 11486, genome GCF_000092185.1 (Crenarchaeota); 31 of 33 orthologous groups of one pathway present.

- Rpl7Ae, Ribosomal protein L7Ae (RNA K-turn-binding protein) (COG1358): TAGG_RS06985 (WP_013130237.1, 127 aa)
- RPP1A, Ribosomal protein L12E/L44/L45/RPP1/RPP2 (COG2058): TAGG_RS04680 (WP_013129807.1, 105 aa)
- RPL14A, Ribosomal protein L14E/L6E/L27E (COG2163): TAGG_RS04325 (WP_013129740.1, 96 aa)
- RPL15A, Ribosomal protein L15E (COG1632): TAGG_RS06790 (WP_013130198.1, 220 aa)
- RPL18A, Ribosomal protein L18E (COG1727): TAGG_RS07030 (WP_013130246.1, 120 aa)
- RPL19A, Ribosomal protein L19E (COG2147): TAGG_RS04280 (WP_013129731.1, 152 aa)
- RPL20A, Ribosomal protein L20A (L18A) (COG2157): TAGG_RS04640 (WP_013129799.1, 87 aa)
- RPL21A, Ribosomal protein L21E (COG2139): TAGG_RS00160 (WP_013128905.1, 105 aa)
- RPL24A, Ribosomal protein L24E (COG2075): TAGG_RS06975 (WP_013130235.1, 61 aa)
- RPL30E, Ribosomal protein L30E (COG1911): TAGG_RS07090 (WP_013130257.1, 109 aa)
- RPL31A, Ribosomal protein L31E (COG2097): TAGG_RS04630 (WP_013129797.1, 99 aa)
- Rpl32e, Ribosomal protein L32E (COG1717): TAGG_RS04275 (WP_013129730.1, 141 aa)
- RPL34A, Ribosomal protein L34E (COG2174): TAGG_RS04315 (WP_052891701.1, 90 aa)
- RPL43A, Ribosomal protein L37AE/L43A (COG1997): TAGG_RS06725 (WP_013130186.1, 86 aa)
- RPL37A, Ribosomal protein L37E (COG2126): TAGG_RS06290 (WP_013130106.1, 62 aa)
- RPL39, Ribosomal protein L39E (COG2167): TAGG_RS04625 (WP_013129796.1, 52 aa)
- RPL40A, Ribosomal protein L40E (COG1552): TAGG_RS05240 (WP_013129908.1, 58 aa)
- RPL42A, Ribosomal protein L44E (COG1631): TAGG_RS05830 (WP_013130023.1, 95 aa)
- RPS3A, Ribosomal protein S3AE (COG1890): TAGG_RS06810 (WP_052891755.1, 213 aa)
- RPS4A, Ribosomal protein S4E (COG1471): TAGG_RS04250 (WP_013129725.1, 252 aa)
- RPS6A, Ribosomal protein S6E (S10) (COG2125): TAGG_RS06955 (WP_013130231.1, 217 aa)
- RPS8A, Ribosomal protein S8E (COG2007): TAGG_RS00755 (WP_013129019.1, 128 aa)
- RPS17A, Ribosomal protein S17E (COG1383): TAGG_RS06275 (WP_052891740.1, 67 aa)
- RPS19A, Ribosomal protein S19E (S16A) (COG2238): TAGG_RS04615 (WP_013129794.1, 162 aa)
- RPS24A, Ribosomal protein S24E (COG2004): TAGG_RS06925 (WP_013130225.1, 110 aa)
- RPS25, Ribosomal protein S25e (COG4901): TAGG_RS00610 (WP_052891604.1, 97 aa)
- RPS26B, Ribosomal protein S26e (COG4830): TAGG_RS06675 (WP_013130177.1, 95 aa)
- RPS27ae, Ribosomal protein S27AE (COG1998): TAGG_RS06920 (WP_013130224.1, 53 aa)
- RPS27A, Ribosomal protein S27E (COG2051): TAGG_RS05835 (WP_013130024.1, 68 aa)
- RPS28A, Ribosomal protein S28E/S33 (COG2053): TAGG_RS06980 (WP_013130236.1, 89 aa)
- RPS30, Ribosomal protein S30 (COG4919): TAGG_RS00810 (WP_013129030.1, 51 aa)
Not found in this genome: RPL13 (COG4352), Rpl35A (COG2451)

Pathway or system: Archaeal ribosomal proteins.
